Urea degradation in Penicillium arizonense

Class: Nitrogen metabolism. Proteins placed by automatic annotation (unreviewed entries).

Sub-pathway: CO(2) and NH(3) from urea (urease route)
Step 1 of 1: urease (EC 3.5.1.5). Genes: PENARI_c012G08284 (A0A1F5LFM3)
  urea + 2 H2O + H(+) = hydrogencarbonate + 2 NH4(+) [RHEA:20557]

Not placed at a step:
Other members. Genes: PENARI_c018G00609 (A0A1F5LA29)
